Organism: Kurthia sibirica. Proteins placed by automatic annotation (unreviewed entries).

Sub-pathway: AMP from IMP
Step 1 of 2: adenylosuccinate synthase (EC 6.3.4.4). Genes: purA (DEX24_07360, A0A2U3AMH2)
  IMP + L-aspartate + GTP = N(6)-(1,2-dicarboxyethyl)-AMP + GDP + phosphate + 2 H(+) [RHEA:15753]
Step 2 of 2: adenylosuccinate lyase (EC 4.3.2.2). Genes: DEX24_08900 (A0A2U3AL29)
  N(6)-(1,2-dicarboxyethyl)-AMP = fumarate + AMP [RHEA:16853]
  (2S)-2-[5-amino-1-(5-phospho-beta-D-ribosyl)imidazole-4-carboxamido]succinate = 5-amino-1-(5-phospho-beta-D-ribosyl)imidazole-4-carboxamide + fumarate [RHEA:23920]

Pathway: AMP biosynthesis via de novo pathway (purine metabolism) in Kurthia sibirica.
